Organism: Acinetobacter tianfuensis. Proteins placed by automatic annotation (unreviewed entries).

Member: glycine hydroxymethyltransferase (EC 2.1.2.1). Genes: glyA (D7V32_12530, A0A3A8E731)
  (6R)-5,10-methylene-5,6,7,8-tetrahydrofolate + glycine + H2O = (6S)-5,6,7,8-tetrahydrofolate + L-serine [RHEA:15481]
Member: methylenetetrahydrofolate reductase (NADH) (EC 1.5.1.54); methylenetetrahydrofolate reductase [NAD(P)H] (EC 1.5.1.20). Genes: metF (D7V32_05190, A0A3A8EES7), D7V32_08880 (A0A3A8ERX7)
  (6S)-5-methyl-5,6,7,8-tetrahydrofolate + NAD(+) = (6R)-5,10-methylene-5,6,7,8-tetrahydrofolate + NADH + H(+) [RHEA:19821]
Member: methylenetetrahydrofolate dehydrogenase (NADP(+)) (EC 1.5.1.5); methenyltetrahydrofolate cyclohydrolase (EC 3.5.4.9). Genes: folD (D7V32_04975, A0A3A8ECY6)
  (6R)-5,10-methylene-5,6,7,8-tetrahydrofolate + NADP(+) = (6R)-5,10-methenyltetrahydrofolate + NADPH [RHEA:22812]
  (6R)-5,10-methenyltetrahydrofolate + H2O = (6R)-10-formyltetrahydrofolate + H(+) [RHEA:23700]

Pathway: tetrahydrofolate interconversion (one-carbon metabolism) in Acinetobacter tianfuensis.
